Drug metabolism in Clostridium clostridioforme 90A6 (part 1 of 2)
Subsystem of AGORA2 Clostridium clostridioforme 90A6, a genome-scale metabolic model of Clostridium clostridioforme 90A6, version 2.01. It holds 174 reactions and 6 genes.

1. 1-hydroxy S-ibuprofen beta-glucuronidase (1HIBUP_S_GLCAASE)
   1-hydroxy S-ibuprofen-glucuronide + H2O → 1-hydroxy S-ibuprofen + D-glucuronate + H+  (cytosol)
   Genes: 999406.3.3792_56.peg or 999406.3.5696_56.peg

2. 1-OH-midazolam-glucuronide beta-glucuronidase (1HMDGLUC_GLCAASE)
   1-OH-midazolam-glucuronide + H2O → 1-OH-midazolam + D-glucuronate  (cytosol)
   Genes: 999406.3.3792_56.peg or 999406.3.5696_56.peg

3. 2-hydroxy-atorvastatin-acyl-glucuronide beta-glucuronidase (2HATVACIDGLUC_GLCAASE)
   2-hydroxy-atorvastatin-acyl-glucuronide + H2O → 2-hydroxy-atorvastatin-acid / ortho-hydroxy-atorvastatin acid + D-glucuronate + H+  (cytosol)
   Genes: 999406.3.3792_56.peg or 999406.3.5696_56.peg

4. 2-hydroxy-atorvastatin-lactone-glucuronide beta-glucuronidase (2HATVLACGLUC_GLCAASE)
   2-hydroxy-atorvastatin-lactone-glucuronide + H2O → 2-hydroxy-atorvastatin-lactone / ortho-hydroxy-atorvastatin lactone + D-glucuronate  (cytosol)
   Genes: 999406.3.3792_56.peg or 999406.3.5696_56.peg

5. 2-hydroxy-S-ibuprofen beta-glucuronidase (2HIBUP_S_GLCAASE)
   2-hydroxy S-ibuprofen-glucuronide + H2O → 2-hydroxy-S-ibuprofen + D-glucuronate + H+  (cytosol)
   Genes: 999406.3.3792_56.peg or 999406.3.5696_56.peg

6. 2-Hydroxy Carbamazepine Glucuronide beta-glucuronidase (2OH_CBZ_GLC_GLCAASE)
   2-Hydroxy Carbamazepine Glucuronide + H2O → 2-Hydroxycarbamazepine + D-glucuronate  (cytosol)
   Genes: 999406.3.3792_56.peg or 999406.3.5696_56.peg

7. 2-Hydroxymetronidazole Glucuronide beta-glucuronidase (2OH_MTZ_GLC_GLCAASE)
   2-Hydroxymetronidazole Glucuronide + H2O → 2-Hydroxymetronidazole + D-glucuronate  (cytosol)
   Genes: 999406.3.3792_56.peg or 999406.3.5696_56.peg

8. 3-hydroxy S-ibuprofen beta-glucuronidase (3HIBUP_S_GLCAASE)
   3-hydroxy S-ibuprofen-glucuronide + H2O → 3-hydroxy S-ibuprofen + D-glucuronate + H+  (cytosol)
   Genes: 999406.3.3792_56.peg or 999406.3.5696_56.peg

9. 3-Hydroxy Carbamazepine Glucuronide beta-glucuronidase (3OH_CBZ_GLC_GLCAASE)
   3-Hydroxy Carbamazepine Glucuronide + H2O → 3-Hydroxycarbamazepine + D-glucuronate  (cytosol)
   Genes: 999406.3.3792_56.peg or 999406.3.5696_56.peg

10. 3-Hydroxydesloratadine Glucuronide beta-glucuronidase (3OH_DLOR_GLC_GLCAASE)
   3-Hydroxydesloratadine Glucuronide + H2O → 3-Hydroxydesloratadine + D-glucuronate  (cytosol)
   Genes: 999406.3.3792_56.peg or 999406.3.5696_56.peg

11. 3-Hydroxy N-Desethylamiodarone Glucuronide (3-Hydroxy_MDEA_Glc) (M15) beta-glucuronidase (3OH_MDEA_GLC_GLCAASE)
   3-Hydroxy N-Desethylamiodarone Glucuronide (3-Hydroxy_MDEA_Glc) (M15) + H2O → 3-Hydroxy N-Desethylamiodarone (3-Hydroxy_MDEA) (M8) + D-glucuronate  (cytosol)
   Genes: 999406.3.3792_56.peg or 999406.3.5696_56.peg

12. 3-Hydroxymorphinan O-Glucuronide beta-glucuronidase (3OH_MXN_GLC_GLCAASE)
   3-Hydroxymorphinan O-Glucuronide + H2O → 3-Hydroxymorphinan + D-glucuronate  (cytosol)
   Genes: 999406.3.3792_56.peg or 999406.3.5696_56.peg

13. 4-Dehydroxytempol 1-O-Glucuronide beta-glucuronidase (4DH_TPNO_1GLC_GLCAASE)
   4-Dehydroxytempol 1-O-Glucuronide + H2O → 4-Dehydroxytempol + D-glucuronate + H+  (cytosol)
   Genes: 999406.3.3792_56.peg or 999406.3.5696_56.peg

14. 4-OH-midazolam-glucuronide beta-glucuronidase (4HMDGLUC_GLCAASE)
   4-OH-midazolam-glucuronide + H2O → 4-OH-midazolam + D-glucuronate  (cytosol)
   Genes: 999406.3.3792_56.peg or 999406.3.5696_56.peg

15. 4-Hydroxydiclofenac Glucuronide beta-glucuronidase (4OH_DCF_GLC_GLCAASE)
   4-Hydroxydiclofenac Glucuronide + H2O → 4-Hydroxydiclofenac + D-glucuronate + H+  (cytosol)
   Genes: 999406.3.3792_56.peg or 999406.3.5696_56.peg

16. 4-Hydroxybenzyl Ketoprofen Glucuronide beta-glucuronidase (4OH_KP_GLC_GLCAASE)
   4-Hydroxybenzyl Ketoprofen Glucuronide + H2O → 4-Hydroxybenzyl Ketoprofen + D-glucuronate + H+  (cytosol)
   Genes: 999406.3.3792_56.peg or 999406.3.5696_56.peg

17. 4-Hydroxy Levamisole Glucuronide beta-glucuronidase (4OH_LEVOLE_GLC_GLCAASE)
   4-Hydroxy Levamisole Glucuronide + H2O → 4-Hydroxy Levamisole (M1) + D-glucuronate  (cytosol)
   Genes: 999406.3.3792_56.peg or 999406.3.5696_56.peg

18. 4-Hydroxymethamphetamine Glucuronide beta-glucuronidase (4OH_METH_GLC_GLCAASE)
   4-Hydroxymethamphetamine Glucuronide + H2O → 4-Hydroxymethamphetamine + D-glucuronate + H+  (cytosol)
   Genes: 999406.3.3792_56.peg or 999406.3.5696_56.peg

19. 4-Hydroxypropranolol Glucuronide beta-glucuronidase (4OH_PROPL_GLC_GLCAASE)
   4-Hydroxypropranolol Glucuronide + H2O → 4-Hydroxypropanolol + D-glucuronate  (cytosol)
   Genes: 999406.3.3792_56.peg or 999406.3.5696_56.peg

20. 4-Hydroxy Triazolam Glucuronide beta-glucuronidase (4OH_TRZ_GLC_GLCAASE)
   4-Hydroxy Triazolam Glucuronide + H2O → 4-Hydroxytriazolam + D-glucuronate  (cytosol)
   Genes: 999406.3.3792_56.peg or 999406.3.5696_56.peg

21. 4-Hydroxyvoriconazole Glucuronide beta-glucuronidase (4OH_VCZ_GLC_GLCAASE)
   4-Hydroxyvoriconazole Glucuronide + H2O → 4-Hydroxyvoriconazole + D-glucuronate + H+  (cytosol)
   Genes: 999406.3.3792_56.peg or 999406.3.5696_56.peg

22. 5-hydroxy-fluvastatin-glucuronide beta-glucuronidase (5OHFVSGLU_GLCAASE)
   5-hydroxy-fluvastatin-glucuronide + H2O → 5-hydroxy-fluvastatin + D-glucuronate  (cytosol)
   Genes: 999406.3.3792_56.peg or 999406.3.5696_56.peg

23. 5-Hydroxy-Sulfapyridine-O-Glucuronide beta-glucuronidase (5OH_SULFP_GLC_GLCAASE)
   5-Hydroxy-Sulfapyridine-O-Glucuronide + H2O → 5-Hydroxy-Sulfapyridine + D-glucuronate + H+  (cytosol)
   Genes: 999406.3.3792_56.peg or 999406.3.5696_56.peg

24. 6-beta-OH-gliclazide-glucuronide beta-glucuronidase (6BHGLZGLC_GLCAASE)
   6-beta-OH-gliclazide-glucuronide + H2O → 6-beta-OH-gliclazide + D-glucuronate  (cytosol)
   Genes: 999406.3.3792_56.peg or 999406.3.5696_56.peg

25. 6-hydroxy-fluvastatin-glucuronide beta-glucuronidase (6OHFVSGLU_GLCAASE)
   6-hydroxy-fluvastatin-glucuronide + H2O → 6-hydroxy-fluvastatin + D-glucuronate  (cytosol)
   Genes: 999406.3.3792_56.peg or 999406.3.5696_56.peg

26. 7-beta-OH-gliclazide beta-glucuronidase (7BHGLZ_GLCAASE)
   7-beta-OH-gliclazide-glucuronide + H2O → 7-beta-OH-gliclazide + D-glucuronate  (cytosol)
   Genes: 999406.3.3792_56.peg or 999406.3.5696_56.peg

27. 7-hydroxy-Efavirenz Glucuronide beta-glucuronidase (7OH_EFV_GLC_GLCAASE)
   7-hydroxy-Efavirenz Glucuronide + H2O → 7-hydroxy-Efavirenz + D-glucuronate + H+  (cytosol)
   Genes: 999406.3.3792_56.peg or 999406.3.5696_56.peg

28. 8 14-Dihydroxyefavirenz Glucuronide beta-glucuronidase (814DIOH_EFV_GLC_GLCAASE)
   8,14-Dihydroxyefavirenz Glucuronide + H2O → 8,14-Dihydroxyefavirenz + D-glucuronate + H+  (cytosol)
   Genes: 999406.3.3792_56.peg or 999406.3.5696_56.peg

29. 8-hydroxy-Efavirenz Glucuronide beta-glucuronidase (8OH_EFV_GLC_GLCAASE)
   8-hydroxy-Efavirenz Glucuronide + H2O → 8-hydroxy-Efavirenz + D-glucuronate + H+  (cytosol)
   Genes: 999406.3.3792_56.peg or 999406.3.5696_56.peg

30. Acetaminophen glucuronide beta-glucuronidase (ACMPGLU_GLCAASE)
   Acetaminophen glucuronide + H2O → acetaminophen/ paracetamol + D-glucuronate  (cytosol)
   Genes: 999406.3.3792_56.peg or 999406.3.5696_56.peg

31. Acetaminophen Glucuronide beta-glucuronidase (ACMP_GLC_GLCAASE)
   Acetaminophen Glucuronide + H2O → acetaminophen/ paracetamol + D-glucuronate  (cytosol)
   Genes: 999406.3.3792_56.peg or 999406.3.5696_56.peg

32. Acetyl 4-Aminobenzoylglycine Glucuronide beta-glucuronidase (AC_AMN_B_GLY_GLC_GLCAASE)
   Acetyl 4-Aminobenzoylglycine Glucuronide + H2O → Acetyl 4-Aminobenzoylglycine + D-glucuronate  (cytosol)
   Genes: 999406.3.3792_56.peg or 999406.3.5696_56.peg

33. 4-Hydroxyalprazolam Glucuronide beta-glucuronidase (ALPZ_4OH_GLC_GLCAASE)
   4-Hydroxyalprazolam Glucuronide + H2O → 4-Hydroxyalprazolam + D-glucuronate  (cytosol)
   Genes: 999406.3.3792_56.peg or 999406.3.5696_56.peg

34. Alpha-Hydroxyalprazolam Glucuronide beta-glucuronidase (ALPZ_AOH_GLC_GLCAASE)
   Alpha-Hydroxyalprazolam Glucuronide + H2O → Alpha-Hydroxyalprazolam + D-glucuronate  (cytosol)
   Genes: 999406.3.3792_56.peg or 999406.3.5696_56.peg

35. Desmethylalfentanil Glucuronide (AM14 Glucuronide) beta-glucuronidase (AM14_GLC_GLCAASE)
   Desmethylalfentanil Glucuronide (AM14 Glucuronide) + H2O → Desmethylalfentanil (AM14) + D-glucuronate + H+  (cytosol)
   Genes: 999406.3.3792_56.peg or 999406.3.5696_56.peg

36. AM1c-glucuronide (cyclosporine) beta-glucuronidase (AM1CGLC_GLCAASE)
   AM1c-glucuronide (cyclosporine) + H2O → AM1c (cyclosporine) + D-glucuronate  (cytosol)
   Genes: 999406.3.3792_56.peg or 999406.3.5696_56.peg

37. N-(4-Hydroxyphenyl)Propanamide Glucuronide (AM5 Glucuronide) beta-glucuronidase (AM5_GLC_GLCAASE)
   N-(4-Hydroxyphenyl)Propanamide Glucuronide (AM5 Glucuronide) + H2O → N-(4-Hydroxyphenyl)Propanamide (AM5) + D-glucuronate + H+  (cytosol)
   Genes: 999406.3.3792_56.peg or 999406.3.5696_56.peg

38. Desmethylnoralfentanil Glucuronide (AM6 Glucuronide) beta-glucuronidase (AM6_GLC_GLCAASE)
   Desmethylnoralfentanil Glucuronide (AM6 Glucuronide) + H2O → Desmethylnoralfentanil (AM6) + D-glucuronate + H+  (cytosol)
   Genes: 999406.3.3792_56.peg or 999406.3.5696_56.peg

39. Carboxylamiodarone Glucuronide (M19) beta-glucuronidase (AMIO_C_GLC_GLCAASE)
   Carboxylamiodarone Glucuronide (M19) + H2O → Carboxylamiodarone (M12) + D-glucuronate + H+  (cytosol)
   Genes: 999406.3.3792_56.peg or 999406.3.5696_56.peg

40. Amiodarone Glucuronide (M16) beta-glucuronidase (AMIO_GLC_GLCAASE)
   Amiodarone Glucuronide (M16) + H2O → Amiodarone + D-glucuronate + H+  (cytosol)
   Genes: 999406.3.3792_56.peg or 999406.3.5696_56.peg

41. Amantadine M6 Glucuronide beta-glucuronidase (AMNTD_M6_GLC_GLCAASE)
   Amantadine M6 Glucuronide + H2O → Oxidation Product Of M3 M6 + D-glucuronate  (cytosol)
   Genes: 999406.3.3792_56.peg or 999406.3.5696_56.peg

42. 4-Aminobenzoylglycine Glucuronide beta-glucuronidase (AMN_B_GLY_GLC_GLCAASE)
   4-Aminobenzoylglycine Glucuronide + H2O → 4-Aminobenzoylglycine + D-glucuronate  (cytosol)
   Genes: 999406.3.3792_56.peg or 999406.3.5696_56.peg

43. atorvastatin-acyl-glucuronide / G2 beta-glucuronidase (ATVACYLGLUC_GLCAASE)
   atorvastatin-acyl-glucuronide / G2 → atorvastatin-lactone + D-glucuronate  (cytosol)
   Genes: 999406.3.3792_56.peg or 999406.3.5696_56.peg

44. atorvastatin-ether-glucuronide -G1 beta-glucuronidase (ATVETHGLUC_GLCAASE)
   atorvastatin-ether-glucuronide -G1 + 2 H2O → atorvastatin-acid + 2 D-glucuronate  (cytosol)
   Genes: 999406.3.3792_56.peg or 999406.3.5696_56.peg

45. atorvastatin-lactone-ether-glucuronide / G3 beta-glucuronidase (ATVLACGLUC_GLCAASE)
   atorvastatin-lactone-ether-glucuronide / G3 + H2O → atorvastatin-lactone + D-glucuronate  (cytosol)
   Genes: 999406.3.3792_56.peg or 999406.3.5696_56.peg

46. Bis-(P-Hydroxy-Phenyl)-Pyridyl-2-Methane Glucuronide beta-glucuronidase (BHPM_GLC_GLCAASE)
   Bis-(P-Hydroxy-Phenyl)-Pyridyl-2-Methane Glucuronide + H2O → (Bis-(P-Hydroxyphenyl)-Pyridyl-2-Methane + D-glucuronate + H+  (cytosol)
   Genes: 999406.3.3792_56.peg or 999406.3.5696_56.peg

47. BILR M10 beta-glucuronidase (BILR_M10_GLCAASE)
   BILR M10 + H2O → BILR 355 + D-glucuronate + H+  (cytosol)
   Genes: 999406.3.3792_56.peg or 999406.3.5696_56.peg

48. BILR M12 beta-glucuronidase (BILR_M12_GLCAASE)
   BILR M12 + H2O → BILR M7 + D-glucuronate + H+  (cytosol)
   Genes: 999406.3.3792_56.peg or 999406.3.5696_56.peg

49. BILR M15 beta-glucuronidase (BILR_M15_GLCAASE)
   BILR M15 + H2O → BILR M14 + D-glucuronate + H+  (cytosol)
   Genes: 999406.3.3792_56.peg or 999406.3.5696_56.peg

50. BILR M16 beta-glucuronidase (BILR_M16_GLCAASE)
   BILR M16 + H2O → BILR 355 + D-glucuronate + H+  (cytosol)
   Genes: 999406.3.3792_56.peg or 999406.3.5696_56.peg

51. Bosentan Glucuronide beta-glucuronidase (BSN_GLC_GLCAASE)
   Bosentan Glucuronide + H2O → Bosentan + D-glucuronate + H+  (cytosol)
   Genes: 999406.3.3792_56.peg or 999406.3.5696_56.peg

52. Benzoic Acid Glucuronide beta-glucuronidase (BZ_GLC_GLCAASE)
   Benzoic Acid Glucuronide + H2O → benzoate + D-glucuronate + H+  (cytosol)
   Genes: 999406.3.3792_56.peg or 999406.3.5696_56.peg

53. S-carboxy ibuprofen beta-glucuronidase (CARIBUP_S_GLCAASE)
   S-carboxy ibuprofen glucuronide + H2O → S-carboxy ibuprofen + D-glucuronate + H+  (cytosol)
   Genes: 999406.3.3792_56.peg or 999406.3.5696_56.peg

54. Carbamazepine Glucuronide beta-glucuronidase (CBZ_GLC_GLCAASE)
   Carbamazepine Glucuronide + H2O → Carbamazepine + D-glucuronate  (cytosol)
   Genes: 999406.3.3792_56.peg or 999406.3.5696_56.peg

55. CD6168 Glucuronide beta-glucuronidase (CD6168_GLC_GLCAASE)
   CD6168 Glucuronide + H2O → CD6168 + D-glucuronate + 2 H+  (cytosol)
   Genes: 999406.3.3792_56.peg or 999406.3.5696_56.peg

56. Chloramphenicol 3-Glucuronide beta-glucuronidase (CHLPHNCL_GLC_GLCAASE)
   Chloramphenicol 3-Glucuronide + H2O → Chloramphenicol + D-glucuronate  (cytosol)
   Genes: 999406.3.3792_56.peg or 999406.3.5696_56.peg

57. Chloramphenicol Microbiota nitroreduction (CAP_NR)
   Chloramphenicol + H+ + NADPH ⇌ H2O + NADP+ + Nitrosochloramphenicol  (cytosol)
   Genes: 999406.3.2080.peg or 999406.3.2855.peg or 999406.3.6315.peg

58. Carboxycelecoxib Glucuronide beta-glucuronidase (CLCXB_C_GLC_GLCAASE)
   Carboxycelecoxib Glucuronide + H2O → Carboxycelecoxib + D-glucuronate + H+  (cytosol)
   Genes: 999406.3.3792_56.peg or 999406.3.5696_56.peg

59. Celecoxib Glucuronide beta-glucuronidase (CLCXB_GLC_GLCAASE)
   Celecoxib Glucuronide + H2O → Celecoxib + D-glucuronate  (cytosol)
   Genes: 999406.3.3792_56.peg or 999406.3.5696_56.peg

60. Clopidogrel Acyl-Beta-D-Glucuronide beta-glucuronidase (CLOBI_GLC_GLCAASE)
   Clopidogrel Acyl-Beta-D-Glucuronide + H2O → Clopidogrel Carboxylic Acid + D-glucuronate  (cytosol)
   Genes: 999406.3.3792_56.peg or 999406.3.5696_56.peg

61. cerivastatin-M1-glucuronide beta-glucuronidase (CVM1GLUC_GLCAASE)
   cerivastatin-M1-glucuronide + H2O → cerivastatin-M1 + D-glucuronate  (cytosol)
   Genes: 999406.3.3792_56.peg or 999406.3.5696_56.peg

62. cerivastatin-M23-glucuronide beta-glucuronidase (CVM23GLUC_GLCAASE)
   cerivastatin-M23-glucuronide + H2O → cerivastatin-M23 + D-glucuronate  (cytosol)
   Genes: 999406.3.3792_56.peg or 999406.3.5696_56.peg

63. Clonazepam Microbiota nitroreduction (CZP_NR)
   Clonazepam + 3 H+ + 3 NADPH ⇌ 7-Aminoclonazepam + 2 H2O + 3 NADP+  (cytosol)
   Genes: 999406.3.2080.peg or 999406.3.2855.peg or 999406.3.6315.peg

64. Deaminated Amiodarone Glucuronide (M14) beta-glucuronidase (DAA_GLC_GLCAASE)
   Deaminated Amiodarone Glucuronide (M14) + H2O → Deaminated Amiodarone (M5) + D-glucuronate  (cytosol)
   Genes: 999406.3.3792_56.peg or 999406.3.5696_56.peg

65. Diclofenac Acyl Glucuronide beta-glucuronidase (DCF_GLC_GLCAASE)
   Diclofenac Acyl Glucuronide + H2O → Diclofenac + D-glucuronate + H+  (cytosol)
   Genes: 999406.3.3792_56.peg or 999406.3.5696_56.peg

66. Di-N-Desethylamiodarone Glucuronide Conjugate (DDEA_Glc) beta-glucuronidase (DDEA_GLC_GLCAASE)
   Di-N-Desethylamiodarone Glucuronide Conjugate (DDEA_Glc) + H2O → Di-N-Desethylamiodarone (DDEA) + D-glucuronate  (cytosol)
   Genes: 999406.3.3792_56.peg or 999406.3.5696_56.peg

67. Desmethylastemozole Glucuronide beta-glucuronidase (DES_ASTZL_GLC_GLCAASE)
   Desmethylastemozole Glucuronide + H2O → Desmethylastemizole + D-glucuronate  (cytosol)
   Genes: 999406.3.3792_56.peg or 999406.3.5696_56.peg

68. Cytidine Deaminase (Gemcitabine) (DFDCYTDD)
   Gemcitabine + H2O + H+ → 2,2-Difluorodeoxyuridine + Ammonium  (cytosol)
   Genes: 999406.3.3912.peg

69. Digoxin 16-Glucuronide beta-glucuronidase (DIGOXIN_GLC_GLCAASE)
   Digoxin 16-Glucuronide + H2O → Digoxin + D-glucuronate + H+  (cytosol)
   Genes: 999406.3.3792_56.peg or 999406.3.5696_56.peg

70. Deleobuvir Glucuronide beta-glucuronidase (DLB_GLC_GLCAASE)
   Deleobuvir Glucuronide + H2O → Deleobuvir + D-glucuronate + 2 H+  (cytosol)
   Genes: 999406.3.3792_56.peg or 999406.3.5696_56.peg

71. Donepezil Metabolite M11 beta-glucuronidase (DNPZ_M11_GLCAASE)
   Donepezil Metabolite M11 + H2O → 6-O-Desmethyldonepezil + D-glucuronate  (cytosol)
   Genes: 999406.3.3792_56.peg or 999406.3.5696_56.peg

72. Donepezil Metabolite M12 beta-glucuronidase (DNPZ_M12_GLCAASE)
   Donepezil Metabolite M12 + H2O → 5-O-Desmethyl Donepezil + D-glucuronate  (cytosol)
   Genes: 999406.3.3792_56.peg or 999406.3.5696_56.peg

73. Donepezil Metabolite M13 beta-glucuronidase (DNPZ_M13_GLCAASE)
   Donepezil Metabolite M13 + H2O → Donepezil Metabolite M9 + D-glucuronate  (cytosol)
   Genes: 999406.3.3792_56.peg or 999406.3.5696_56.peg

74. Donepezil Metabolite M14 beta-glucuronidase (DNPZ_M14_GLCAASE)
   Donepezil Metabolite M14 + H2O → Donepezil Metabolite M9 + D-glucuronate  (cytosol)
   Genes: 999406.3.3792_56.peg or 999406.3.5696_56.peg

75. Etravarine Dihydroxylated Glucuronide beta-glucuronidase (DOH_ETR_GLC_GLCAASE)
   Etravarine Dihydroxylated Glucuronide + H2O → Etravarine Dihydroxylated (M4, M5, M6) + D-glucuronate + H+  (cytosol)
   Genes: 999406.3.3792_56.peg or 999406.3.5696_56.peg

76. Dihydroxyvoriconazole Glucuronide beta-glucuronidase (DOH_VCZ_GLC_GLCAASE)
   Dihydroxyvoriconazole Glucuronide + H2O → Dihydroxyvoriconazole + D-glucuronate + H+  (cytosol)
   Genes: 999406.3.3792_56.peg or 999406.3.5696_56.peg

77. Dextrorphan O-Glucuronide beta-glucuronidase (DXO_GLC_GLCAASE)
   Dextrorphan O-Glucuronide + H2O → Dextrorphan + D-glucuronate + H+  (cytosol)
   Genes: 999406.3.3792_56.peg or 999406.3.5696_56.peg

78. Efavirenz Glucuronide beta-glucuronidase (EFV_GLC_GLCAASE)
   Efavirenz Glucuronide + H2O → Efavirenz + D-glucuronate + H+  (cytosol)
   Genes: 999406.3.3792_56.peg or 999406.3.5696_56.peg

79. Eltrombopag Glucuronide (M2) beta-glucuronidase (ELTR_GLC_GLCAASE)
   Eltrombopag Glucuronide (M2) + H2O → Eltrombopag + D-glucuronate + H+  (cytosol)
   Genes: 999406.3.3792_56.peg or 999406.3.5696_56.peg

80. Eltrombopag M4 (Glucuronide Conjugate) beta-glucuronidase (ELTR_M4_GLCAASE)
   Eltrombopag M4 (Glucuronide Conjugate) + H2O → D-glucuronate + H+ + Sb_Y (Intermediate Of M4)  (cytosol)
   Genes: 999406.3.3792_56.peg or 999406.3.5696_56.peg

81. Estradiol-17-glucuronide beta-glucuronidase (ESTRADIOLGLC_GLCAASE)
   17beta-estradiol 3-glucosiduronic acid + H2O → Estradiol c + D-glucuronate + H+  (cytosol)
   Genes: 999406.3.3792_56.peg or 999406.3.5696_56.peg

82. Estriol-16-glucuronide beta-glucuronidase (ESTRIOLGLC_GLCAASE)
   16-Glucuronide-estriol + H2O → Estriol c + D-glucuronate + H+  (cytosol)
   Genes: 999406.3.3792_56.peg or 999406.3.5696_56.peg

83. Estrone-3-glucuronide beta-glucuronidase (ESTRONEGLC_GLCAASE)
   estrone 3-glucosiduronic acid + H2O → Estrone cytosol + D-glucuronate + H+  (cytosol)
   Genes: 999406.3.3792_56.peg or 999406.3.5696_56.peg

84. Ezetimibe Glucuronide beta-glucuronidase (EZTMB_GLC_GLCAASE)
   Ezetimibe Glucuronide + H2O → Ezetimibe + D-glucuronate  (cytosol)
   Genes: 999406.3.3792_56.peg or 999406.3.5696_56.peg

85. fluvstatin-glucuronide beta-glucuronidase (FVSGLUC_GLCAASE)
   fluvstatin-glucuronide + H2O → fluvastatin + D-glucuronate  (cytosol)
   Genes: 999406.3.3792_56.peg or 999406.3.5696_56.peg

86. des-isopropyl-dihydro-fluvastatin-tetranor-glucuronide beta-glucuronidase (FVSTETGLU_GLCAASE)
   des-isopropyl-dihydro-fluvastatin-tetranor-glucuronide + H2O → des-isopropyl-dihydro-fluvastatin-tetranor + D-glucuronate  (cytosol)
   Genes: 999406.3.3792_56.peg or 999406.3.5696_56.peg

87. Galantamine Glucuronide beta-glucuronidase (GLTMN_GLC_GLCAASE)
   Galantamine Glucuronide + H2O → D-glucuronate + Galantamine  (cytosol)
   Genes: 999406.3.3792_56.peg or 999406.3.5696_56.peg

88. Gemfibrozil 1-O-Beta-Glucuronide beta-glucuronidase (GMFL_GLC_GLCAASE)
   Gemfibrozil 1-O-Beta-Glucuronide + H2O → D-glucuronate + Gemfibrozil + H+  (cytosol)
   Genes: 999406.3.3792_56.peg or 999406.3.5696_56.peg